Organism: Thermovibrio guaymasensis. Proteins placed by automatic annotation (unreviewed entries).

Member: 3-deoxy-8-phosphooctulonate synthase (EC 2.5.1.55). Genes: kdsA (C7457_1014, A0A420WA16)
  D-arabinose 5-phosphate + phosphoenolpyruvate + H2O = 3-deoxy-alpha-D-manno-2-octulosonate-8-phosphate + phosphate [RHEA:14053]

Pathway: lipopolysaccharide biosynthesis (bacterial outer membrane biogenesis) in Thermovibrio guaymasensis.
